Glycine biosynthesis in Lutibacter profundi

Class: Amino-acid biosynthesis. Proteins placed by automatic annotation (unreviewed entries).

Sub-pathway: glycine from L-serine
Step 1 of 1: glycine hydroxymethyltransferase (EC 2.1.2.1). Genes: glyA (Lupro_01850, A0A109RMZ7)
  (6R)-5,10-methylene-5,6,7,8-tetrahydrofolate + glycine + H2O = (6S)-5,6,7,8-tetrahydrofolate + L-serine [RHEA:15481]
